Nucleotide metabolism > purines > catabolism
Setaria viridis, MapMan bin assignment (PLAZA 5.0)

Identifier: 6.1.5
Parent bin: Nucleotide metabolism > purines
Child terms with annotated genes: Nucleotide metabolism > purines > catabolism > 5'-nucleotidase (1); Nucleotide metabolism > purines > catabolism > ureidoglycolate amidohydrolase (1); Nucleotide metabolism > purines > catabolism > guanosine deaminase (GSDA) (3); Nucleotide metabolism > purines > catabolism > NSH1-NSH2 nucleoside hydrolase heterodimer (3); Nucleotide metabolism > purines > catabolism > xanthine dehydrogenase (XDH) (2); Nucleotide metabolism > purines > catabolism > urate oxidase (UOX) (1); Nucleotide metabolism > purines > catabolism > S-allantoin synthase (TTL) (1); Nucleotide metabolism > purines > catabolism > allantoinase (1); Nucleotide metabolism > purines > catabolism > allantoate amidohydrolase (AAH) (1); Nucleotide metabolism > purines > catabolism > ureidoglycine aminohydrolase (1)

Nucleotide metabolism > purines > catabolism > 5'-nucleotidase (1):
LOC117839070

Nucleotide metabolism > purines > catabolism > ureidoglycolate amidohydrolase (1):
LOC117850166

Nucleotide metabolism > purines > catabolism > guanosine deaminase (GSDA) (3):
LOC117845160, LOC117837892, LOC117842572

Nucleotide metabolism > purines > catabolism > NSH1-NSH2 nucleoside hydrolase heterodimer (3):
- LOC117860548 (probable uridine nucleosidase 1)
- LOC117846612 (probable uridine nucleosidase 2)
- LOC117856947 (probable uridine nucleosidase 2)

Nucleotide metabolism > purines > catabolism > xanthine dehydrogenase (XDH) (2):
- LOC117867000 (xanthine dehydrogenase)
- LOC117836203 (xanthine dehydrogenase)

Nucleotide metabolism > purines > catabolism > urate oxidase (UOX) (1):
LOC117858963

Nucleotide metabolism > purines > catabolism > S-allantoin synthase (TTL) (1):
LOC117840462

Nucleotide metabolism > purines > catabolism > allantoinase (1):
Sevir.3G014400

Nucleotide metabolism > purines > catabolism > allantoate amidohydrolase (AAH) (1):
- LOC117852955 (probable allantoate deiminase)

Nucleotide metabolism > purines > catabolism > ureidoglycine aminohydrolase (1):
- LOC117844900 (probable (S)-ureidoglycine aminohydrolase)
